MapMan bin: External stimuli response > light > UV-A/blue light > zeitlupe-mediated photoperception > regulator protein (GIGANTEA)
Species: Marchantia polymorpha
Database: MapMan bin assignment (PLAZA 5.0)
Identifier: 26.1.2.3.2
Parent bin: External stimuli response > light > UV-A/blue light > zeitlupe-mediated photoperception

Genes assigned to this bin (1):
- Mapoly0019s0145
